# Carbon fixation pathways in prokaryotes - Staphylococcus roterodami
KEGG pathway srot00720
Organism: Staphylococcus roterodami (Prokaryotes > Bacteria > Bacilli > Staphylococcus)
The steps and any description are KEGG's general ones. This genome's genes are matched to them by orthology.
Class: Metabolism > Energy metabolism

[Phosphate acetyltransferase-acetate kinase pathway, acetyl-CoA => acetate (module M00579, complete in this genome)]
1) Acetyl-CoA <=> Acetyl phosphate. Acetyl-CoA + Orthophosphate <=> CoA + Acetyl phosphate (R00230, EC 2.3.1.8). Catalysed by phosphate acetyltransferase: pta (ML435_02720).
2) Acetyl phosphate <=> Acetate. ATP + Acetate <=> ADP + Acetyl phosphate (R00315, EC 2.7.2.1). Catalysed by acetate kinase: ML435_08025.

[Reductive citrate cycle (Arnon-Buchanan cycle) (module M00173, partly present)]
1) Acetyl-CoA => Pyruvate. 2 Reduced ferredoxin + Acetyl-CoA + CO2 + 2 H+ <=> 2 Oxidized ferredoxin + Pyruvate + CoA (R01196, EC 1.2.7.11). Catalysed by 2-oxoglutarate/2-oxoacid ferredoxin oxidoreductase subunit alpha: ML435_05935; 2-oxoglutarate/2-oxoacid ferredoxin oxidoreductase subunit beta: ML435_05940.
2) Pyruvate => Phosphoenolpyruvate. Reaction R00199 or R00206. No gene is listed for this step.
3) Phosphoenolpyruvate => Oxaloacetate. Reaction R00345. No gene is listed for this step.
Alternative to steps 2-3: Pyruvate => Oxaloacetate. ATP + Pyruvate + HCO3- <=> ADP + Orthophosphate + Oxaloacetate (R00344, EC 6.4.1.1). Catalysed by pyruvate carboxylase: ML435_05080.
4) Oxaloacetate => (S)-Malate. Reaction R00342. No gene is listed for this step.
5) (S)-Malate <=> Fumarate. (S)-Malate <=> Fumarate + H2O (R01082, EC 4.2.1.2). Catalysed by fumarate hydratase, class II: fumC (ML435_08995).
6) Fumarate <=> Succinate. Quinone + Succinate <=> Hydroquinone + Fumarate (R02164, EC 1.3.5.1). Catalysed by succinate dehydrogenase flavoprotein subunit: sdhA (ML435_05245); succinate dehydrogenase iron-sulfur subunit: sdhB (ML435_05250); succinate dehydrogenase cytochrome b subunit: ML435_05240.
7) Succinate => Succinyl-CoA. ATP + Succinate + CoA <=> ADP + Orthophosphate + Succinyl-CoA (R00405, EC 6.2.1.5). Catalysed by succinyl-CoA synthetase alpha subunit: sucD (ML435_05725); succinyl-CoA synthetase beta subunit: sucC (ML435_05720).
8) Succinyl-CoA => 2-Oxoglutarate. 2 Reduced ferredoxin + Succinyl-CoA + CO2 + 2 H+ <=> 2 Oxidized ferredoxin + 2-Oxoglutarate + CoA (R01197, EC 1.2.7.11, 1.2.7.3). Catalysed by 2-oxoglutarate/2-oxoacid ferredoxin oxidoreductase subunit alpha: ML435_05935; 2-oxoglutarate/2-oxoacid ferredoxin oxidoreductase subunit beta: ML435_05940.
9) 2-Oxoglutarate => Isocitrate. Isocitrate + NADP+ <=> 2-Oxoglutarate + CO2 + NADPH + H+ (R00267, EC 1.1.1.42). Catalysed by isocitrate dehydrogenase: icd (ML435_07945).
10) Isocitrate => cis-Aconitate. Isocitrate <=> cis-Aconitate + H2O (R01900, EC 4.2.1.3). Catalysed by aconitate hydratase A / 2-methylisocitrate dehydratase: acnA (ML435_06260).
11) cis-Aconitate => Citrate. Citrate <=> cis-Aconitate + H2O (R01325, EC 4.2.1.3). Catalysed by aconitate hydratase A / 2-methylisocitrate dehydratase: acnA.
12) Citrate => (3S)-Citryl-CoA. Reaction R01322. No gene is listed for this step.
13) (3S)-Citryl-CoA => Oxaloacetate + Acetyl-CoA. Reaction R00354. No gene is listed for this step.

[Further reactions]
Acetyl-CoA => Malonyl-CoA. ATP + Acetyl-CoA + HCO3- <=> ADP + Orthophosphate + Malonyl-CoA (R00742, EC 6.4.1.2). Catalysed by acetyl-CoA carboxylase, biotin carboxylase subunit: accC (ML435_07140), ML435_07525; acetyl-CoA carboxylase carboxyl transferase subunit alpha: ML435_07970; acetyl-CoA carboxylase carboxyl transferase subunit beta: accD (ML435_07975); acetyl-CoA carboxylase biotin carboxyl carrier protein: accB (ML435_07145).
Acetoacetyl-CoA => Acetyl-CoA. 2 Acetyl-CoA <=> CoA + Acetoacetyl-CoA (R00238, EC 2.3.1.9). Catalysed by acetyl-CoA C-acetyltransferase: ML435_01530, ML435_02660.
Formate + Tetrahydrofolate => 10-Formyltetrahydrofolate. Tetrahydrofolate + Formate + ATP <=> ADP + Orthophosphate + 10-Formyltetrahydrofolate (R00943, EC 6.3.4.3). Catalysed by formate--tetrahydrofolate ligase: ML435_08125.
10-Formyltetrahydrofolate => 5,10-Methenyltetrahydrofolate. 5,10-Methenyltetrahydrofolate + H2O <=> 10-Formyltetrahydrofolate + H+ (R01655, EC 3.5.4.9). Catalysed by methylenetetrahydrofolate dehydrogenase (NADP+) / methenyltetrahydrofolate cyclohydrolase: folD (ML435_04830).
5,10-Methenyltetrahydrofolate => 5,10-Methylenetetrahydrofolate. 5,10-Methylenetetrahydrofolate + NADP+ <=> 5,10-Methenyltetrahydrofolate + NADPH (R01220, EC 1.5.1.5). Catalysed by methylenetetrahydrofolate dehydrogenase (NADP+) / methenyltetrahydrofolate cyclohydrolase: folD.
Acetate => Acetyl-CoA. ATP + Acetate + CoA <=> AMP + Diphosphate + Acetyl-CoA (R00235, EC 6.2.1.1). Catalysed by acetyl-CoA synthetase: acsA (ML435_08130), ML435_12565.

[Modules complete in this genome]
Phosphate acetyltransferase-acetate kinase pathway, acetyl-CoA => acetate (M00579)
